AMP biosynthesis via de novo pathway in Stachybotrys chartarum IBT 7711

Class: Purine metabolism. Proteins placed by automatic annotation (unreviewed entries).

Sub-pathway: AMP from IMP
Step 1 of 2: adenylosuccinate synthase (EC 6.3.4.4). Genes: S7711_08213 (A0A084AI43), S7711_08025 (A0A084ATC8)
  IMP + L-aspartate + GTP = N(6)-(1,2-dicarboxyethyl)-AMP + GDP + phosphate + 2 H(+) [RHEA:15753]
Step 2 of 2: adenylosuccinate lyase (EC 4.3.2.2). Genes: S7711_03897 (A0A084AHX6)
  (2S)-2-[5-amino-1-(5-phospho-beta-D-ribosyl)imidazole-4-carboxamido]succinate = 5-amino-1-(5-phospho-beta-D-ribosyl)imidazole-4-carboxamide + fumarate [RHEA:23920]
  N(6)-(1,2-dicarboxyethyl)-AMP = fumarate + AMP [RHEA:16853]
